Tetrahydrofolylpolyglutamate biosynthesis in Pelusios castaneus

Class: Cofactor biosynthesis. Proteins placed by automatic annotation (unreviewed entries).

Member: tetrahydrofolate synthase (EC 6.3.2.17). Genes: ENSPCEG00000006696.1 (A0A8C8RPT8)
  (6S)-5,6,7,8-tetrahydrofolyl-(gamma-L-Glu)(n) + L-glutamate + ATP = (6S)-5,6,7,8-tetrahydrofolyl-(gamma-L-Glu)(n+1) + ADP + phosphate + H(+) [RHEA:10580]
